Pathway: Cysteine and methionine metabolism - Acropora millepora
KEGG pathway amil00270
Organism: Acropora millepora (Eukaryotes > Animals > other Eumetazoa > Cnidarians)
Genes are placed on KEGG's reference pathway by orthology. The organism may not use every step.
Class: Metabolism > Amino acid metabolism

Cysteine and methionine are sulfur-containing amino acids. Cysteine is synthesized from serine through different pathways in different organism groups. In bacteria and plants, cysteine is converted from serine (via acetylserine) by transfer of hydrogen sulfide. In animals, methionine-derived homocysteine is used as sulfur source and its condensation product with serine (cystathionine) is converted to cysteine. Cysteine is metabolized to pyruvate in multiple routes. Methionine is an essential amino acid, which animals cannot synthesize. In bacteria and plants, methionine is synthesized from aspartate. S-Adenosylmethionine (SAM), synthesized from methionine and ATP, is a methyl group donor in many important transfer reactions including DNA methylation for regulation of gene expression. SAM may also be used to regenerate methionine in the methionine salvage pathway.

## Methionine salvage pathway (module M00034, partly present)
1. L-Methionine => S-Adenosyl-L-methionine. Orthophosphate + Diphosphate + S-Adenosyl-L-methionine <=> ATP + L-Methionine + H2O (R00177, EC 2.5.1.6). Catalysed by S-adenosylmethionine synthetase: 114960456, 114961330, 114972453.
2. S-Adenosyl-L-methionine => S-Adenosylmethioninamine. S-Adenosyl-L-methionine + H+ <=> S-Adenosylmethioninamine + CO2 (R00178, EC 4.1.1.50). Catalysed by S-adenosylmethionine decarboxylase: 114954645, 122946983.
3. S-Adenosylmethioninamine => 5'-Methylthioadenosine. S-Adenosylmethioninamine + Putrescine <=> 5'-Methylthioadenosine + Spermidine (R01920, EC 2.5.1.16). Catalysed by spermidine synthase: 114954764.
4. 5'-Methylthioadenosine => 5-Methylthio-D-ribose. Reaction R01401. No gene is listed for this step.
5. 5-Methylthio-D-ribose => S-Methyl-5-thio-D-ribose 1-phosphate. Reaction R04143. No gene is listed for this step.
* Alternative to steps 4-5: 5'-Methylthioadenosine => S-Methyl-5-thio-D-ribose 1-phosphate. 5'-Methylthioadenosine + Orthophosphate <=> Adenine + S-Methyl-5-thio-D-ribose 1-phosphate (R01402, EC 2.4.2.28). Catalysed by 5'-methylthioadenosine phosphorylase: 114964846; purine-nucleoside/S-methyl-5'-thioadenosine phosphorylase / adenosine deaminase: 114960329.
6. S-Methyl-5-thio-D-ribose 1-phosphate <=> S-Methyl-5-thio-D-ribulose 1-phosphate (R04420, EC 5.3.1.23). Catalysed by methylthioribose-1-phosphate isomerase: 114960478.
7. S-Methyl-5-thio-D-ribulose 1-phosphate => 2,3-Diketo-5-methylthiopentyl-1-phosphate. S-Methyl-5-thio-D-ribulose 1-phosphate <=> 2,3-Diketo-5-methylthiopentyl-1-phosphate + H2O (R07392, EC 4.2.1.109). Catalysed by methylthioribulose-1-phosphate dehydratase: 114958510.
8. 2,3-Diketo-5-methylthiopentyl-1-phosphate => 2-Hydroxy-3-keto-5-methylthiopentenyl-1-phosphate. Reaction R07393. No gene is listed for this step.
9. 2-Hydroxy-3-keto-5-methylthiopentenyl-1-phosphate => 1,2-Dihydroxy-5-(methylthio)pent-1-en-3-one. Reaction R07394. No gene is listed for this step.
* Alternative to steps 8-9: 2,3-Diketo-5-methylthiopentyl-1-phosphate => 1,2-Dihydroxy-5-(methylthio)pent-1-en-3-one. 2,3-Diketo-5-methylthiopentyl-1-phosphate + H2O <=> 1,2-Dihydroxy-5-(methylthio)pent-1-en-3-one + Orthophosphate (R07395, EC 3.1.3.77). Catalysed by enolase-phosphatase E1: 114960995.
10. 1,2-Dihydroxy-5-(methylthio)pent-1-en-3-one => 4-Methylthio-2-oxobutanoic acid. 1,2-Dihydroxy-5-(methylthio)pent-1-en-3-one + Oxygen <=> 4-Methylthio-2-oxobutanoic acid + Formate (R07364, EC 1.13.11.54). Catalysed by 1,2-dihydroxy-3-keto-5-methylthiopentene dioxygenase: 114977063.
11. 4-Methylthio-2-oxobutanoic acid => L-Methionine. 4-Methylthio-2-oxobutanoic acid + L-Glutamate <=> L-Methionine + 2-Oxoglutarate (R07396, EC 2.6.1.5). Catalysed by tyrosine aminotransferase: 114953265, 114954204.

## Methionine degradation (module M00035, partly present)
1. L-Methionine => S-Adenosyl-L-methionine. Reaction R00177 (114960456, 114961330, 114972453), as in step 1 of module M00034.
2. S-Adenosyl-L-methionine => S-Adenosyl-L-homocysteine. S-Adenosyl-L-methionine + DNA cytosine <=> S-Adenosyl-L-homocysteine + 5-Methylcytosine in DNA (R04858, EC 2.1.1.37). Catalysed by DNA (cytosine-5)-methyltransferase 1: 114962905.
3. S-Adenosyl-L-homocysteine => L-Homocysteine. S-Adenosyl-L-homocysteine + H2O <=> Adenosine + L-Homocysteine (R00192, EC 3.13.2.1). Catalysed by adenosylhomocysteinase: 114952666, 114957064.
4. L-Serine + L-Homocysteine => L-Cystathionine. Reaction R01290. No gene is listed for this step.

## Further reactions
* L-Cystathionine => L-Homocysteine. L-Cystathionine + H2O <=> L-Homocysteine + Ammonia + Pyruvate (R01286, EC 4.4.1.13). Catalysed by kynurenine---oxoglutarate transaminase / cysteine-S-conjugate beta-lyase / glutamine---phenylpyruvate transaminase: 114950115, 122950218.
* L-Homocysteine => L-Methionine. 5-Methyltetrahydrofolate + L-Homocysteine <=> Tetrahydrofolate + L-Methionine (R00946, EC 2.1.1.13). Catalysed by 5-methyltetrahydrofolate--homocysteine methyltransferase: 114975660.
* L-Cystathionine <=> L-Cysteine. L-Cystathionine + H2O <=> L-Cysteine + Ammonia + 2-Oxobutanoate (R01001, EC 4.4.1.1). Catalysed by cystathionine gamma-lyase: 114962670, 114962673, 122953569, 122953570.
* O-Acetyl-L-serine + Hydrogen sulfide => L-Cysteine. O-Acetyl-L-serine + Hydrogen sulfide <=> L-Cysteine + Acetate (R00897, EC 2.5.1.47). Catalysed by cysteine synthase: 114975317.
* S-Adenosyl-L-methionine => S-Adenosyl-L-homocysteine. S-Adenosyl-L-methionine + Glycine <=> S-Adenosyl-L-homocysteine + Sarcosine (R00367, EC 2.1.1.20). Catalysed by glycine N-methyltransferase: 114967239, 122947434, 122947795.
* 1,2-Dihydroxy-5-(methylthio)pent-1-en-3-one => 3-(Methylthio)propanoate. 1,2-Dihydroxy-5-(methylthio)pent-1-en-3-one + Oxygen <=> 3-(Methylthio)propanoate + Formate + CO (R07363, EC 1.13.11.53). Catalysed by 1,2-dihydroxy-3-keto-5-methylthiopentene dioxygenase: 114977063.
* L-Homocysteine => L-Methionine. Betaine + L-Homocysteine <=> N,N-Dimethylglycine + L-Methionine (R02821, EC 2.1.1.5). Catalysed by betaine-homocysteine S-methyltransferase: 114950037, 114953867, 114960594, 114974172.
* L-Homocysteine => L-Methionine. S-Methyl-L-methionine + L-Homocysteine <=> 2 L-Methionine (R11063, EC 2.1.1.10). Catalysed by homocysteine S-methyltransferase: 114953583, 114966848.
* 2-Oxobutanoate <=> (S)-2-Aminobutanoate. (S)-2-Aminobutanoate + 2-Oxoglutarate <=> 2-Oxobutanoate + L-Glutamate (R10991, EC 2.6.1.42). Catalysed by branched-chain amino acid aminotransferase: 114974567.
* (S)-2-Aminobutanoate => gamma-L-Glutamyl-L-2-aminobutyrate. ATP + L-Glutamate + (S)-2-Aminobutanoate <=> ADP + Orthophosphate + gamma-L-Glutamyl-L-2-aminobutyrate (R10993, EC 6.3.2.2). Catalysed by glutamate---cysteine ligase catalytic subunit: 114970842.
* gamma-L-Glutamyl-L-2-aminobutyrate => Ophthalmate. ATP + gamma-L-Glutamyl-L-2-aminobutyrate + Glycine <=> ADP + Orthophosphate + Ophthalmate (R10994, EC 6.3.2.3). Catalysed by glutathione synthase: 114965168, 114970808.
* 2-Oxobutanoate <=> (S)-2-Aminobutanoate. L-Alanine + 2-Oxobutanoate <=> Pyruvate + (S)-2-Aminobutanoate (R10992, EC 2.6.1.44). Catalysed by alanine-glyoxylate transaminase / (R)-3-amino-2-methylpropionate-pyruvate transaminase: 114958147.
* L-Cysteine <=> Pyruvate. L-Cysteine + H2O <=> Hydrogen sulfide + Pyruvate + Ammonia (R00782, EC 4.4.1.1, 4.4.1.13). Catalysed by kynurenine---oxoglutarate transaminase / cysteine-S-conjugate beta-lyase / glutamine---phenylpyruvate transaminase: 114950115, 122950218; cystathionine gamma-lyase: 114962670, 114962673, 122953569, 122953570.
* L-Cysteine => 3-Sulfino-L-alanine. L-Cysteine + Oxygen <=> 3-Sulfino-L-alanine (R00893, EC 1.13.11.20). Catalysed by cysteine dioxygenase: 114961804.
* 3-Sulfino-L-alanine => 3-Sulfinylpyruvate. 3-Sulfino-L-alanine + 2-Oxoglutarate <=> 3-Sulfinylpyruvate + L-Glutamate (R02619, EC 2.6.1.1). Catalysed by aspartate aminotransferase, cytoplasmic: 114967977; aspartate aminotransferase, mitochondrial: 114977218.
* Mercaptopyruvate => 3-Mercaptolactate. 3-Mercaptolactate + NAD+ <=> Mercaptopyruvate + NADH + H+ (R03104, EC 1.1.1.27). Catalysed by L-lactate dehydrogenase: 114963921.
* Mercaptopyruvate => Pyruvate. Mercaptopyruvate + Thioredoxin <=> Hydrogen sulfide + Pyruvate + Thioredoxin disulfide (R03105, EC 2.8.1.2). Catalysed by thiosulfate/3-mercaptopyruvate sulfurtransferase: 114960184, 114968394.
* L-Cysteine <=> Mercaptopyruvate. L-Cysteine + 2-Oxoglutarate <=> Mercaptopyruvate + Glutamate (R00896, EC 2.6.1.1). Catalysed by aspartate aminotransferase, cytoplasmic: 114967977; aspartate aminotransferase, mitochondrial: 114977218.
* L-Cysteate <=> 3-Sulfopyruvate. L-Cysteate + 2-Oxoglutarate <=> 3-Sulfopyruvate + L-Glutamate (R02433, EC 2.6.1.1). Catalysed by aspartate aminotransferase, cytoplasmic: 114967977; aspartate aminotransferase, mitochondrial: 114977218.
* D-Cysteine => Pyruvate. D-Cysteine + H2O <=> Hydrogen sulfide + Ammonia + Pyruvate (R01874, EC 4.4.1.15). Catalysed by D-cysteine desulfhydrase: 114952345.
* L-Cystine => Thiocysteine. L-Cystine + H2O <=> Pyruvate + Ammonia + Thiocysteine (R02408, EC 4.4.1.1, 4.4.1.13). Catalysed by kynurenine---oxoglutarate transaminase / cysteine-S-conjugate beta-lyase / glutamine---phenylpyruvate transaminase: 114950115, 122950218; cystathionine gamma-lyase: 114962670, 114962673, 122953569, 122953570.
* L-Serine => Dehydroalanine. L-Serine <=> Dehydroalanine + H2O (R00590, EC 4.3.1.17). Catalysed by L-serine/L-threonine ammonia-lyase: 114960449.
* O-Phospho-L-serine <=> 3-Phosphonooxypyruvate. O-Phospho-L-serine + 2-Oxoglutarate <=> 3-Phosphonooxypyruvate + L-Glutamate (R04173, EC 2.6.1.52). Catalysed by phosphoserine aminotransferase: 114967881.
* 3-Phosphonooxypyruvate <=> 3-Phospho-D-glycerate. 3-Phospho-D-glycerate + NAD+ <=> 3-Phosphonooxypyruvate + NADH + H+ (R01513, EC 1.1.1.95). Catalysed by D-3-phosphoglycerate dehydrogenase / 2-oxoglutarate reductase: 114957246.
* O-Phospho-L-serine => L-Cysteine. O-Phospho-L-serine + Hydrogen sulfide <=> L-Cysteine + Orthophosphate (R07274, EC 2.5.1.47). Catalysed by cysteine synthase: 114975317.
* (2R)-3-Sulfolactate <=> 3-Sulfopyruvate. (2R)-3-Sulfolactate + NAD+ <=> 3-Sulfopyruvate + NADH + H+ (R07136, EC 1.1.1.37). Catalysed by malate dehydrogenase: 114956349; malate dehydrogenase: 114957483, 114957484.
